Root angle formation: elongation and curvature response

Organism: Panicum hallii var. hallii ("HAL2")
Source: Plant Reactome R-PHH-9916190; GO: gravitropism (GO:0009630)

Inferred computationally, by protein orthology, from the curated rice pathway; names of forms and residue numbers follow that pathway's proteins.

Parent pathway: Root gravitropism
Sub-pathways:
- Reactive oxygen species (ROS) homeostasis

Steps (the source gives no order; links and order are inferred where one step's product is used by another):

Step 1. transport of OsEGT2 from cytosol to nucleus
GQ55_3G421400 [cytosol] => GQ55_3G421400 [nucleoplasm]
Leads to: step 4, step 5, step 6, step 2

Step 2. Oligomerization of OsEGT2
8 GQ55_3G421400 => EGT2TF complex
Takes place in: nucleoplasm
Where:
  EGT2TF complex = complex of 8 GQ55_3G421400
Leads to: step 3

Step 3. Expression of OsDOS
Outputs: OsDOS (GQ55_5G510900)
Takes place in: nucleoplasm
Inhibitors (-): EGT2TF complex

Step 4. Interaction between OsEGT2 and OsHMT
GQ55_3G421400 + GQ55_5G460500 => OsEGT2-OsHMT
Takes place in: nucleoplasm
Where:
  OsEGT2-OsHMT = complex of GQ55_3G421400

Step 5. Interaction between OsEGT2 and OsGXM
GQ55_3G421400 + GQ55_3G054900 => OsEGT2-OsGXM
Takes place in: nucleoplasm
Where:
  OsEGT2-OsGXM = complex of GQ55_3G421400, GQ55_3G054900

Step 6. Interaction between OsEGT2 and OsOMT in nucleoplasm
GQ55_3G421400 + OsOMT (GQ55_6G039900) => OsEGT2-OsOMT
Takes place in: nucleoplasm
Where:
  OsEGT2-OsOMT = complex of OsOMT (GQ55_6G039900), GQ55_3G421400

Step 7. Expression of OsC3H36
Outputs: OsC3H36 (GQ55_3G217800)
Takes place in: nucleoplasm

Step 8. Expression of OsDrAp2
Outputs: GQ55_3G220500
Takes place in: nucleoplasm

Step 9. Interaction between OsEGT2 and OsOMT
GQ55_3G421400 + OsOMT (GQ55_6G039900) => OsEGT2-OsOMT
Takes place in: cytosol

Step 10. phosphorylation of OsEGT2
GQ55_3G421400 + ATP => ADP + phospho-GQ55_3G421400 + H+
Takes place in: cytosol
Enzyme or catalyst: CPK3 (GQ55_5G104800) [plasma membrane], obsolete calcium-dependent protein kinase activity
Where:
  phospho-GQ55_3G421400: with O-phospho-L-serine

Step 11. cell wall loosening by expansins
Cell Wall Martix [plant-type cell wall] => XXXG xyloglucan [Golgi lumen] + (1,4-beta-D-glucan) [plant-type cell wall]
Enzyme or catalyst: Expansins [extracellular region], structural constituent of cell wall
Where:
  XXXG xyloglucan = XXXG xylogulcan
  Expansins = any of OsEXPA19 (GQ55_9G609300), OsEXPA20 (GQ55_9G609300)

Step 12. Expression of OsEGT1
Outputs: OsEGT1 (GQ55_1G356900)
Takes place in: nucleoplasm

Members (sub-pathways included) (25): GQ55_1G356900, GQ55_2G002800, GQ55_2G266700, GQ55_2G474300, GQ55_3G054900, GQ55_3G194900, GQ55_3G217800, GQ55_3G220500, GQ55_3G327800, GQ55_3G421400, GQ55_3G427700, GQ55_4G359800, GQ55_5G104800, GQ55_5G169500, GQ55_5G385800, GQ55_5G460500, GQ55_5G510900, GQ55_6G039900, GQ55_6G255400, GQ55_6G283200, GQ55_6G291900, GQ55_9G475800, GQ55_9G515800, GQ55_9G517900, GQ55_9G609300
Oryza sativa Japonica Group genes: CPK13, CPK5, RBOHE, RBOHF